Organism: Levilactobacillus senmaizukei DSM 21775 = NBRC 103853. Proteins placed by automatic annotation (unreviewed entries).

Member: glycerol-3-phosphate dehydrogenase [NAD(P)(+)] (EC 1.1.1.94); glycerol-3-phosphate dehydrogenase (NAD(+)) (EC 1.1.1.8). Genes: gpsA (FD13_GL001890, A0A0R2DL25)
  sn-glycerol 3-phosphate + NAD(+) = dihydroxyacetone phosphate + NADH + H(+) [RHEA:11092]
  sn-glycerol 3-phosphate + NADP(+) = dihydroxyacetone phosphate + NADPH + H(+) [RHEA:11096]

Pathway: glycerophospholipid metabolism (membrane lipid metabolism) in Levilactobacillus senmaizukei DSM 21775 = NBRC 103853.
